One subsystem of EMBL GEMs Bacteroides faecichinchillae JCM 17102, a genome-scale metabolic model of Bacteroides faecichinchillae JCM 17102: 12 reactions and 12 genes.
The model file names no subsystems; reactions are grouped by the subsystem or pathway that their identifiers have in BiGG, VMH, KEGG or MetaCyc, so a group may be only a fragment of its pathway.

1. Aspartate kinase, EC 2.7.2.4
   L-Aspartate + ATP <-> 4-Phospho-L-aspartate + ADP  (cytosol)
   Genes: WP_025074881.1 or WP_025076188.1

2. Aspartate-semialdehyde dehydrogenase, EC 1.2.1.11
   L-Aspartate 4-semialdehyde + NADP+ + Phosphate <-> 4-Phospho-L-aspartate + H+ + NADPH  (cytosol)
   Genes: WP_025073980.1

3. L-allo-threonine dehydrogenase, EC 1.1.1.381
   L-Allo-threonine + NADP+ <-> L-2-Amino-3-oxobutanoate + H+ + NADPH  (cytosol)
   Genes: WP_025075631.1

4. Homoserine dehydrogenase (NADPH), EC 1.1.1.3
   L-Homoserine + NADP+ <-> L-Aspartate 4-semialdehyde + H+ + NADPH  (cytosol)
   Genes: WP_025074881.1

5. Dihydrodipicolinate synthase
   L-Aspartate 4-semialdehyde + Pyruvate -> 2,3-Dihydrodipicolinate + H+ + 2 H2O  (cytosol)

6. Dihydrodipicolinate reductase (NADPH), EC 1.3.1.26
   2,3-Dihydrodipicolinate + H+ + NADPH -> NADP+ + 2,3,4,5-Tetrahydrodipicolinate  (cytosol)
   Genes: WP_025075815.1

7. Tetrahydrodipicolinate succinylase, EC 2.3.1.117
   H2O + Succinyl-CoA + 2,3,4,5-Tetrahydrodipicolinate -> CoA + N-Succinyl-2-L-amino-6-oxoheptanedioate  (cytosol)
   Genes: WP_025073763.1 or WP_033886737.1

8. Succinyldiaminopimelate transaminase, EC 2.6.1.17
   2-Oxoglutarate + N-Succinyl-LL-2,6-diaminoheptanedioate <-> L-Glutamate + N-Succinyl-2-L-amino-6-oxoheptanedioate  (cytosol)
   Genes: WP_025075709.1

9. Succinyl-diaminopimelate desuccinylase, EC 3.5.1.18
   H2O + N-Succinyl-LL-2,6-diaminoheptanedioate -> LL-2,6-Diaminoheptanedioate + Succinate  (cytosol)
   Genes: WP_025074029.1

10. Diaminopimelate epimerase, EC 5.1.1.7
   LL-2,6-Diaminoheptanedioate <-> Meso-2,6-Diaminoheptanedioate  (cytosol)
   Genes: WP_033886734.1

11. Diaminopimelate decarboxylase, EC 4.1.1.20
   Meso-2,6-Diaminoheptanedioate + H+ -> CO2 + L-Lysine  (cytosol)
   Genes: WP_025076189.1

12. Threonine synthase, EC 4.2.3.1
   H2O + O-Phospho-L-homoserine -> Phosphate + L-Threonine  (cytosol)
   Genes: WP_025074879.1

Subsystem: Threonine and Lysine Metabolism